A KEGG organism pathway
Organism: Alistipes indistinctus (Prokaryotes > Bacteria > Bacteroidota > Alistipes)
Projected from a reference pathway through KEGG orthologs, so not all of it need apply to this organism.

Reactions:
- Digalactosylceramide => Galactosylceramide. Digalactosylceramide + H2O <=> Galactosylceramide + D-Galactose (R04019, EC 3.2.1.22). Catalysed by alpha-galactosidase: AI2BBH_23790, AI2BBH_01390, AI2BBH_03470.
- Lactosylceramide => Glucosylceramide. Lactosylceramide + H2O <=> Glucosylceramide + D-Galactose (R03355, EC 3.2.1.23). Catalysed by beta-galactosidase: AI2BBH_01160, AI2BBH_06080, AI2BBH_15140, AI2BBH_16580.
- Gangliotriaosylceramide-II3 sulfate => Lactosylceramide sulfate. Gangliotriaosylceramide-II3 sulfate + H2O <=> Lactosylceramide sulfate + N-Acetyl-D-galactosamine (R12963, EC 3.2.1.52). Catalysed by hexosaminidase: AI2BBH_23470, AI2BBH_23540, AI2BBH_10150.
- Globoside => alpha-D-Galactosyl-(1->4)-beta-D-galactosyl-(1->4)-beta-D-glucosyl-(1<->1)-ceramide. alpha-D-Galactosyl-(1->4)-beta-D-galactosyl-(1->4)-beta-D-glucosyl-(1<->1)-ceramide + N-Acetyl-D-galactosamine <=> Globoside + H2O (R04184, EC 3.2.1.52). Catalysed by hexosaminidase: AI2BBH_23470, AI2BBH_23540, AI2BBH_10150.
- alpha-D-Galactosyl-(1->4)-beta-D-galactosyl-(1->4)-beta-D-glucosyl-(1<->1)-ceramide => Lactosylceramide. alpha-D-Galactosyl-(1->4)-beta-D-galactosyl-(1->4)-beta-D-glucosyl-(1<->1)-ceramide + H2O <=> D-Galactose + Lactosylceramide (R03618, EC 3.2.1.22). Catalysed by alpha-galactosidase: AI2BBH_23790, AI2BBH_01390, AI2BBH_03470.
- N-Acetyl-D-galactosaminyl-(N-acetylneuraminyl)-D-galactosyl-D-glucosylceramide => GM3. N-Acetyl-D-galactosaminyl-(N-acetylneuraminyl)-D-galactosyl-D-glucosylceramide + H2O <=> GM3 + N-Acetyl-D-galactosamine (R04586, EC 3.2.1.52). Catalysed by hexosaminidase: AI2BBH_23470, AI2BBH_23540, AI2BBH_10150.
- GA2 => Lactosylceramide. GA2 + H2O <=> Lactosylceramide + N-Acetyl-D-galactosamine (R03492, EC 3.2.1.52). Catalysed by hexosaminidase: AI2BBH_23470, AI2BBH_23540, AI2BBH_10150.

This pathway is Sphingolipid metabolism - Alistipes indistinctus.
KEGG pathway ait00600
Class: Metabolism > Lipid metabolism
